# Circadian rhythm - Mus musculus (house mouse)
KEGG pathway mmu04710
Organism: Mus musculus (house mouse) (Eukaryotes > Animals > Mammals > Rodents)
Class: Organismal Systems > Environmental adaptation

Circadian rhythm is an internal biological clock, which enables to sustain an approximately 24-hour rhythm in the absence of environmental cues. In mammals, the circadian clock mechanism consists of cell-autonomous transcription-translation feedback loops that drive rhythmic, 24-hour expression patterns of core clock components. The first negative feedback loop is a rhythmic transcription of period genes (PER1, PER2, and PER3) and chryptochrome genes (CRY1 and CRY2). PER and CRY proteins form a heterodimer, which acts on the CLOCK/BMAL1 heterodimer to repress its own transcription. PER and CRY proteins are phosphorylated by casein kinase epsilon (CKIepsilon), which leads to degradation and restarting of the cycle. The second loop is a positive feedback loop driven by the CLOCK/BMAL1 heterodimer, which initiates transcription of target genes containing E-box cis-regulatory enhancer sequences.

Interactions and regulation:
* Rora/Rorc/Rorb is linked to Nfil3, Bmal1 and Cry1/Cry2 (relation type not given).
* Creb1 is linked to Per1/Per2/Per3 (relation type not given).
* Nr1d1/Nr1d2 is linked to Nfil3, Bmal1 and Cry1/Cry2 (relation type not given).
* Nfil3 is linked to Rora/Rorc/Rorb, Nr1d1/Nr1d2 and Per1/Per2/Per3 (relation type not given).
* Bhlhe40/Bhlhe41 is linked to Bmal1 (relation type not given).
* Dbp is linked to Rora/Rorc/Rorb, Nr1d1/Nr1d2 and Per1/Per2/Per3 (relation type not given).
* The complex of Cry1/Cry2 + Per2 + Csnk1d/Csnk1e is linked to the complex of Bmal1 + Clock/Npas2 (relation type not given).
* The complex of Bmal1 + Clock/Npas2 is linked to Cry1/Cry2, Per1/Per2/Per3, Bhlhe40/Bhlhe41, Dbp and Nr1d1/Nr1d2 (relation type not given).
* Csnk1d/Csnk1e is linked to Per1/Per2/Per3 (relation type not given).
* The complex of Skp1/Cul1/Rbx1 + Fbxw11/Btrc is linked to Per1/Per2/Per3 (relation type not given).
* The complex of Skp1/Cul1/Rbx1 + Fbxl21 is linked to Cry1/Cry2 (relation type not given).
* Fbxl21 is linked to Fbxl3 (relation type not given).
* The complex of Skp1/Cul1/Rbx1 + Fbxl3 is linked to Cry1/Cry2 (relation type not given).
* Prkaa1 group (Prkaa1, Prkaa2, Prkab2, Prkag2, Prkab1, Prkag1, Prkag3) is linked to Cry1/Cry2 (relation type not given).

Genes:
* Fbxw11 (103583): F-box/WD repeat-containing protein 11 isoform b [K03362]
* Csnk1d (104318): casein kinase I isoform delta isoform 1 [K08959; EC 2.7.11.1]
* Prkaa1 (105787): 5'-AMP-activated protein kinase catalytic subunit alpha-1 isoform 1 [K07198; EC 2.7.11.31]
* Prkaa2 (108079): 5'-AMP-activated protein kinase catalytic subunit alpha-2 isoform 1 [K07198; EC 2.7.11.31]
* Prkab2 (108097): 5'-AMP-activated protein kinase subunit beta-2 [K07199]
* Prkag2 (108099): 5'-AMP-activated protein kinase subunit gamma-2 isoform 1 [K07200]
* Bmal1 (11865): basic helix-loop-helix ARNT-like protein 1 isoform 4 [K02296]
* Btrc (12234): F-box/WD repeat-containing protein 1A isoform a [K03362]
* Clock (12753): circadian locomoter output cycles protein kaput isoform 1 [K02223; EC 2.3.1.48]
* Creb1 (12912): cyclic AMP-responsive element-binding protein 1 isoform A [K05870]
* Cry1 (12952): cryptochrome-1 [K02295]
* Cry2 (12953): cryptochrome-2 [K02295]
* Dbp (13170): D site-binding protein isoform 1 [K09056]
* Nfil3 (18030): nuclear factor interleukin-3-regulated protein [K09059]
* Npas2 (18143): neuronal PAS domain-containing protein 2 [K09026]
* Per1 (18626): period circadian protein homolog 1 [K21944]
* Per2 (18627): period circadian protein homolog 2 isoform 2 [K02633]
* Per3 (18628): period circadian protein homolog 3 isoform 2 [K21945]
* Prkab1 (19079): 5'-AMP-activated protein kinase subunit beta-1 [K07199]
* Prkag1 (19082): 5'-AMP-activated protein kinase subunit gamma-1 isoform 1 [K07200]
* Rora (19883): nuclear receptor ROR-alpha isoform 1 [K08532]
* Rorc (19885): nuclear receptor ROR-gamma isoform 2 [K08534]
* Bhlhe40 (20893): class E basic helix-loop-helix protein 40 [K03729]
* Fbxl21 (213311): F-box/LRR-repeat protein 21 isoform 1 [K10287]
* Skp1 (21402): S-phase kinase-associated protein 1 [K03094]
* Nr1d1 (217166): nuclear receptor subfamily 1 group D member 1 [K03728]
* Rorb (225998): nuclear receptor ROR-beta isoform 2 [K08533]
* Prkag3 (241113): 5'-AMP-activated protein kinase subunit gamma-3 [K07200]
* Cul1 (26965): cullin-1 [K03347]
* Csnk1e (27373): casein kinase I isoform epsilon isoform a [K08960; EC 2.7.11.1]
* Nr1d2 (353187): nuclear receptor subfamily 1 group D member 2 isoform 1 [K08531]
* Fbxl3 (50789): F-box/LRR-repeat protein 3 isoform 1 [K10269]
* Rbx1 (56438): E3 ubiquitin-protein ligase RBX1 [K03868; EC 2.3.2.32]
* Bhlhe41 (79362): class E basic helix-loop-helix protein 41 isoform 1 [K03730]

Compounds on the reference map, across all species:
Calcium cation; 3',5'-Cyclic AMP

Related pathways:
* MAPK signaling pathway; Ubiquitin mediated proteolysis; Circadian entrainment

References:
* Takahashi JS. Transcriptional architecture of the mammalian circadian clock. Nat Rev Genet 18:164-179 (2017) doi:10.1038/nrg.2016.150
* Wang S et al. Targeting REV-ERBalpha for therapeutic purposes: promises and challenges. Theranostics 10:4168-4182 (2020) doi:10.7150/thno.43834
* Panda S et al. Circadian rhythms from flies to human. Nature 417:329-35 (2002) doi:10.1038/417329a
* Honma S et al. Dec1 and Dec2 are regulators of the mammalian molecular clock. Nature 419:841-4 (2002) doi:10.1038/nature01123
* Fu L and Lee CC. The circadian clock: pacemaker and tumour suppressor. Nat Rev Cancer 3:350-61 (2003) doi:10.1038/nrc1072
* Schibler U and Sassone-Corsi P. A web of circadian pacemakers. Cell 111:919-22 (2002) doi:10.1016/S0092-8674(02)01225-4
* Takahashi JS et al. The genetics of mammalian circadian order and disorder: implications for physiology and disease. Nat Rev Genet 9:764-75 (2008) doi:10.1038/nrg2430
